Phosphatidylethanolamine biosynthesis in Aliiglaciecola lipolytica E3

Class: Phospholipid metabolism. Proteins placed by automatic annotation (unreviewed entries).

Sub-pathway: phosphatidylethanolamine from CDP-diacylglycerol
Step 2 of 2: phosphatidylserine decarboxylase (EC 4.1.1.65). Genes: psd (GLIP_3486, K6YXY3)
  a 1,2-diacyl-sn-glycero-3-phospho-L-serine + H(+) = a 1,2-diacyl-sn-glycero-3-phosphoethanolamine + CO2 [RHEA:20828]
